Bacterial secretion system - Paenibacillus terrae
KEGG pathway pta03070
Organism: Paenibacillus terrae (Prokaryotes > Bacteria > Bacilli > Paenibacillus)
Projected from a reference pathway through KEGG orthologs, so not all of it need apply to this organism.
Class: Environmental Information Processing > Membrane transport

[Genes]
HPL003_27945: protein-export membrane protein SecD [K03072]
HPL003_27940: protein-export membrane protein secF [K03074]
HPL003_03975: preprotein translocase, sece subunit [K03073]
HPL003_08405: protein-export membrane protein secG [K03075]
HPL003_03800: preprotein translocase subunit secy [K03076]
HPL003_27970: preprotein translocase, YajC subunit [K03210]
HPL003_07480: membrane protein oxaA 1 precursor [K03217]
HPL003_22825: membrane protein oxaA 2 precursor [K03217]
HPL003_04450: Preprotein translocase secA subunit [K03070; EC 7.4.2.8]
HPL003_18000: signal recognition (srp) component [K03106; EC 3.6.5.4]
HPL003_14210: Sec-independent protein secretion pathway component [K03116]
HPL003_14215: Sec-independent protein translocase protein tatCd [K03118]
